L-tryptophan degradation via kynurenine pathway in Ramlibacter tataouinensis

Class: Amino-acid degradation. Proteins placed by automatic annotation (unreviewed entries).

Sub-pathway: L-kynurenine from L-tryptophan
Step 1 of 2: tryptophan 2,3-dioxygenase (EC 1.13.11.11). Genes: kynA (UC35_03095, A0A127JQ49)
  L-tryptophan + O2 = N-formyl-L-kynurenine [RHEA:24536]
Step 2 of 2: arylformamidase (EC 3.5.1.9). Genes: kynB (UC35_03085, A0A127JQ66)
  N-formyl-L-kynurenine + H2O = L-kynurenine + formate + H(+) [RHEA:13009]
